L-isoleucine biosynthesis in Eggerthella guodeyinii

Class: Amino-acid biosynthesis. Proteins placed by automatic annotation (unreviewed entries).

Sub-pathway: 2-oxobutanoate from pyruvate
Step 1 of 3: (R)-citramalate synthase (EC 2.3.3.21). Genes: GJG86_08860 (A0A6N7RN64)
  pyruvate + acetyl-CoA + H2O = (3R)-citramalate + CoA + H(+) [RHEA:19045]

Sub-pathway: L-isoleucine from 2-oxobutanoate
Step 1 of 4: acetolactate synthase (EC 2.2.1.6). Genes: ilvB (GJG86_02520, A0A6N7RJ92), ilvN (GJG86_02515, A0A6N7RJS6)
  2 pyruvate + H(+) = (2S)-2-acetolactate + CO2 [RHEA:25249]
Step 2 of 4: ketol-acid reductoisomerase (NADP(+)) (EC 1.1.1.86); ketol-acid reductoisomerase [NAD(P)(+)] (EC 1.1.1.383). Genes: ilvC (GJG86_02510, A0A6N7RJ81)
  (2R)-2,3-dihydroxy-3-methylbutanoate + NADP(+) = (2S)-2-acetolactate + NADPH + H(+) [RHEA:22068]
  (2R,3R)-2,3-dihydroxy-3-methylpentanoate + NADP(+) = (S)-2-ethyl-2-hydroxy-3-oxobutanoate + NADPH + H(+) [RHEA:13493]
Step 3 of 4: dihydroxy-acid dehydratase (EC 4.2.1.9). Genes: ilvD (GJG86_02525, A0A6N7RJG8)
  (2R)-2,3-dihydroxy-3-methylbutanoate = 3-methyl-2-oxobutanoate + H2O [RHEA:24809]
  (2R,3R)-2,3-dihydroxy-3-methylpentanoate = (S)-3-methyl-2-oxopentanoate + H2O [RHEA:27694]
Step 4 of 4: branched-chain-amino-acid transaminase (EC 2.6.1.42). Genes: ilvE (GJG86_08855, A0A6N7RMR2)
  L-valine + 2-oxoglutarate = 3-methyl-2-oxobutanoate + L-glutamate [RHEA:24813]
  L-leucine + 2-oxoglutarate = 4-methyl-2-oxopentanoate + L-glutamate [RHEA:18321]
  L-isoleucine + 2-oxoglutarate = (S)-3-methyl-2-oxopentanoate + L-glutamate [RHEA:24801]
